D-Alanine metabolism in unclassified Holdemanella (metagenomic species pangenome msp_1240)
Subsystem of Gut microbiome atlas model msp_1240, a genome-scale metabolic model of unclassified Holdemanella (metagenomic species pangenome msp_1240). It holds 3 reactions.
The model file names no subsystems; reactions are grouped by the subsystem or pathway that their identifiers have in BiGG, VMH, KEGG or MetaCyc, so a group may be only a fragment of its pathway.

1. L-Alanine racemase, EC 5.1.1.1
   L-Alanine <-> D-Alanine  (cytosol)

2. D-AlanineD-Alanine ligase (ADP-forming), EC 6.3.2.4
   ATP + 2 D-Alanine -> ADP + Phosphate + H+ + Ala-Ala  (cytosol)

3. D-Alanine:poly(ribitol phosphate) ligase (AMP-forming), EC 6.1.1.13
   ATP + D-Alanine + (Ribitol phosphate)n <-> PPi + AMP + O-D-Alanyl-poly(ribitol phosphate)  (cytosol)